# CDH13
Organism: Bos taurus
Protein name: Cadherin-13

Ligands in cell-cell communication lists:
- ADID: listed by ConnectomeDB2025; inferred from the human pair; PMID 15210937